L-arginine biosynthesis in Streptococcus danieliae

Class: Amino-acid biosynthesis. Proteins placed by automatic annotation (unreviewed entries).

Other members. Genes: argR (HZY93_02095, A0A7Z0LC88), argR (HZY93_04345, A0A7Z0LD92), argR (HZY93_04510, A0A7Z0RQR7)
